Chlorophyll a biosynthesis I

Organism: Asparagus officinalis
Source: Plant Reactome R-AOF-1119412

Inferred computationally, by protein orthology, from the curated rice pathway; names of forms and residue numbers follow that pathway's proteins.

Part of: Cofactor biosyntheses

Steps:

1. chlorophyllide a+phytyl-PP->chlorophyll a+diphosphate
chlorophyllide a + phytyl-PP -> chlorophyll a + PPi
Compartment: plastid stroma
Enzyme or catalyst: Homologues of chlorophyll synthetase (LOC_OS05G28200.1), chlorophyll synthetase activity (EC 2.5.1.62)
Where:
  phytyl-PP = (E)-3,7,11,15-tetramethylhexadec-2-en-1-yl diphosphate
  Homologues of chlorophyll synthetase (LOC_OS05G28200.1) = any of LOC109843060, LOC109850608

Participating genes (2): LOC109843060, LOC109850608